Ergosterol biosynthesis in Zygosaccharomyces bailii CLIB 213

Class: Steroid metabolism. Proteins placed by automatic annotation (unreviewed entries).

Sub-pathway: ergosterol from zymosterol
Step 1 of 5: sterol 24-C-methyltransferase (EC 2.1.1.41). Genes: BN860_03752g (A0A8J2T9H4)
  zymosterol + S-adenosyl-L-methionine = fecosterol + S-adenosyl-L-homocysteine + H(+) [RHEA:21128]

Not placed at a step:
Other members. Genes: BN860_04698g (A0A8J2X9J2)
